4 hydroxyphenylacetate catabolism in Agrobacterium vitis S4
Subsystem of EMBL GEMs Agrobacterium vitis S4, a genome-scale metabolic model of Agrobacterium vitis S4. It holds 4 reactions and 2 genes.
The model file names no subsystems; reactions are grouped by the subsystem or pathway that their identifiers have in BiGG, VMH, KEGG or MetaCyc, so a group may be only a fragment of its pathway.

- Flavin adenine dinucleotide reduced + O2 + 4-Hydroxyphenylacetate -> Flavin adenine dinucleotide oxidized + H2O + 3-4-Dihydroxyphenylacetate in the cytosol. 4 hydroxyphenylacetate 3 monooxygenase FADH2 (EC 1.14.14.9), encoded by WP_012654783.1.
- O2 + 3-4-Dihydroxyphenylacetate -> H+ + 2-Hydroxy-5-carboxymethylmuconate-Semialdehyde in the cytosol. 3 4 dihydroxyphenylacetate 2 3 dioxygenase (EC 1.13.11.15), no gene assigned.
- 5-Carboxymethyl-2-hydroxymuconate -> 5-Carboxy-2-oxohept-3-enedioate in the cytosol. 5 carboxymethyl 2 hydroxymuconate delta isomerase (EC 5.3.3.10), no gene assigned.
- H+ + 5-Carboxy-2-oxohept-3-enedioate -> CO2 + 2-Hydroxyhepta-2-4-dienedioate in the cytosol. 5 carboxy 2 oxohept 3 enedioate decarboxylation, encoded by WP_012654015.1.

Genes: WP_012654783.1, WP_012654015.1